Amino sugar and nucleotide sugar metabolism - Escherichia coli BL21(DE3)
KEGG pathway ebe00520
Organism: Escherichia coli BL21(DE3) (Prokaryotes > Bacteria > Enterobacteria > Escherichia)
Genes are placed on KEGG's reference pathway by orthology. The organism may not use every step.
Class: Metabolism > Carbohydrate metabolism

## UDP-MurNAc biosynthesis, Fru-6P => UDP-MurNAc (module M00995, complete in this genome)
Step 1: D-Fructose 6-phosphate => D-Glucosamine 6-phosphate. L-Glutamine + D-Fructose 6-phosphate <=> L-Glutamate + D-Glucosamine 6-phosphate (R00768, EC 2.6.1.16). Catalysed by glutamine---fructose-6-phosphate transaminase (isomerizing): glmS (B21_03557).
Step 2: D-Glucosamine 6-phosphate <=> alpha-D-Glucosamine 1-phosphate. alpha-D-Glucosamine 1-phosphate <=> D-Glucosamine 6-phosphate (R02060, EC 5.4.2.10). Catalysed by phosphoglucosamine mutase: glmM (B21_02992).
Step 3: alpha-D-Glucosamine 1-phosphate => N-Acetyl-alpha-D-glucosamine 1-phosphate. Acetyl-CoA + alpha-D-Glucosamine 1-phosphate <=> CoA + N-Acetyl-alpha-D-glucosamine 1-phosphate (R05332, EC 2.3.1.157). Catalysed by bifunctional UDP-N-acetylglucosamine pyrophosphorylase / glucosamine-1-phosphate N-acetyltransferase: glmU (B21_03558).
Step 4: N-Acetyl-alpha-D-glucosamine 1-phosphate => UDP-N-acetyl-alpha-D-glucosamine. UTP + N-Acetyl-alpha-D-glucosamine 1-phosphate <=> Diphosphate + UDP-N-acetyl-alpha-D-glucosamine (R00416, EC 2.7.7.23). Catalysed by bifunctional UDP-N-acetylglucosamine pyrophosphorylase / glucosamine-1-phosphate N-acetyltransferase: glmU.
Step 5: UDP-N-acetyl-alpha-D-glucosamine => UDP-N-acetyl-3-(1-carboxyvinyl)-D-glucosamine. Phosphoenolpyruvate + UDP-N-acetyl-alpha-D-glucosamine <=> UDP-N-acetyl-3-(1-carboxyvinyl)-D-glucosamine + Orthophosphate (R00660, EC 2.5.1.7). Catalysed by UDP-N-acetylglucosamine 1-carboxyvinyltransferase: murA (B21_03005).
Step 6: UDP-N-acetyl-3-(1-carboxyvinyl)-D-glucosamine => UDP-N-acetylmuramate. UDP-N-acetylmuramate + NAD+ <=> UDP-N-acetyl-3-(1-carboxyvinyl)-D-glucosamine + NADH + H+ (R03191, EC 1.3.1.98). Catalysed by UDP-N-acetylmuramate dehydrogenase: murB (B21_03806). Alternatively: UDP-N-acetylmuramate + NADP+ <=> UDP-N-acetyl-3-(1-carboxyvinyl)-D-glucosamine + NADPH + H+ (R03192, EC 1.3.1.98). Catalysed by UDP-N-acetylmuramate dehydrogenase: murB.

## UDP-Glc biosynthesis, Glc => UDP-Glc (module M00549, complete in this genome)
Step 1: alpha-D-Glucose => alpha-D-Glucose 6-phosphate. ATP + alpha-D-Glucose <=> ADP + alpha-D-Glucose 6-phosphate (R01786, EC 2.7.1.2). Catalysed by glucokinase: glk (B21_02259).
Step 2: alpha-D-Glucose 6-phosphate <=> D-Glucose 1-phosphate. D-Glucose 1-phosphate <=> alpha-D-Glucose 6-phosphate (R00959, EC 5.4.2.2). Catalysed by phosphoglucomutase: pgm (B21_00636).
Step 3: D-Glucose 1-phosphate <=> UDP-glucose. UTP + D-Glucose 1-phosphate <=> Diphosphate + UDP-glucose (R00289, EC 2.7.7.9). Catalysed by UTP--glucose-1-phosphate uridylyltransferase: galU (B21_01222), galF (B21_01937).

## GDP-Man biosynthesis, Fru-6P => GDP-Man (module M01000, complete in this genome)
Step 1: D-Fructose 6-phosphate <=> D-Mannose 6-phosphate. D-Mannose 6-phosphate <=> D-Fructose 6-phosphate (R00772, EC 5.3.1.8). Catalysed by mannose-6-phosphate isomerase: manA (B21_01572).
Step 2: D-Mannose 6-phosphate <=> D-Mannose 1-phosphate (R01818, EC 5.4.2.8). Catalysed by phosphomannomutase: ybl87 (B21_01919), cpsG (B21_01943).
Step 3: D-Mannose 1-phosphate <=> GDP-mannose. GTP + D-Mannose 1-phosphate <=> Diphosphate + GDP-mannose (R00885, EC 2.7.7.13). Catalysed by mannose-1-phosphate guanylyltransferase: ybl88 (B21_01920), cpsB (B21_01944).

## Further reactions
* 1,6-Anhydro-N-acetyl-beta-muramate => N-Acetylmuramic acid 6-phosphate. ATP + 1,6-Anhydro-N-acetyl-beta-muramate + H2O <=> ADP + N-Acetylmuramic acid 6-phosphate (R12755, EC 2.7.1.170). Catalysed by anhydro-N-acetylmuramic acid kinase: anmK (B21_01600).
* UDP-glucose => UDP-glucuronate. UDP-glucose + H2O + 2 NAD+ <=> UDP-glucuronate + 2 NADH + 2 H+ (R00286, EC 1.1.1.22). Catalysed by UDPglucose 6-dehydrogenase: ugd (B21_01916).
* D-Glucosamine 6-phosphate => D-Fructose 6-phosphate. D-Glucosamine 6-phosphate + H2O <=> D-Fructose 6-phosphate + Ammonia (R00765, EC 3.5.99.6). Catalysed by glucosamine-6-phosphate deaminase: nagB (B21_00626).
* UDP-N-acetyl-alpha-D-glucosamine <=> UDP-N-acetyl-D-mannosamine (R00420, EC 5.1.3.14). Catalysed by UDP-N-acetylglucosamine 2-epimerase (non-hydrolysing): rffE (B21_03613).
* Chitin => N-Acetyl-D-glucosamine. Chitin + H2O <=> N-Acetyl-D-glucosamine + Chitin (R01206, EC 3.2.1.14). Catalysed by bifunctional chitinase/lysozyme: chiA (B21_03140).
* N-Acetyl-D-mannosamine => N-Acetyl-D-mannosamine 6-phosphate. ATP + N-Acetyl-D-mannosamine <=> ADP + N-Acetyl-D-mannosamine 6-phosphate (R02705, EC 2.7.1.60). Catalysed by N-acylmannosamine kinase: nanK (B21_03033).
* N-Acetyl-D-mannosamine 6-phosphate <=> N-Acetyl-D-glucosamine 6-phosphate. N-Acetyl-D-glucosamine 6-phosphate <=> N-Acetyl-D-mannosamine 6-phosphate (R02087, EC 5.1.3.9). Catalysed by N-acylglucosamine-6-phosphate 2-epimerase: nanE (B21_03034).
* N-Acetyl-D-glucosamine 6-phosphate => D-Glucosamine 6-phosphate. N-Acetyl-D-glucosamine 6-phosphate + H2O <=> D-Glucosamine 6-phosphate + Acetate (R02059, EC 3.5.1.25). Catalysed by N-acetylglucosamine-6-phosphate deacetylase: nagA (B21_00625).
* N-Acetyl-D-glucosamine => N-Acetyl-D-glucosamine 6-phosphate. Protein N(pi)-phospho-L-histidine + N-Acetyl-D-glucosamine <=> Protein histidine + N-Acetyl-D-glucosamine 6-phosphate (R05199, EC 2.7.1.193). Catalysed by sugar PTS system EIIA component: crr (B21_02278); N-acetylglucosamine PTS system EIICBA or EIICB component: nagE (B21_00627).
* Chitin => Chitobiose. Chitin + H2O <=> Chitobiose + Chitin (R02334, EC 3.2.1.14). Catalysed by bifunctional chitinase/lysozyme: chiA.
* Chitobiose => N-Acetyl-D-glucosamine. Chitobiose + H2O <=> 2 N-Acetyl-D-glucosamine (R00022, EC 3.2.1.52). Catalysed by beta-N-acetylhexosaminidase: nagZ (B21_01111).
* N-Acetylmuramic acid 6-phosphate <=> N-Acetyl-D-glucosamine 6-phosphate. (R)-Lactate + N-Acetyl-D-glucosamine 6-phosphate <=> N-Acetylmuramic acid 6-phosphate + H2O (R08555, EC 4.2.1.126). Catalysed by N-acetylmuramic acid 6-phosphate etherase: murQ (B21_02289).
* N-Acetylmuramate => N-Acetylmuramic acid 6-phosphate. N-Acetylmuramate + Protein N(pi)-phospho-L-histidine <=> N-Acetylmuramic acid 6-phosphate + Protein histidine (R08559, EC 2.7.1.192). Catalysed by sugar PTS system EIIA component: crr; N-acetylmuramic acid PTS system EIICB component: murP (B21_02290).
* alpha-D-Glucose 6-phosphate <=> beta-D-Fructose 6-phosphate (R02740, EC 5.3.1.9). Catalysed by glucose-6-phosphate isomerase: pgi (B21_03857).
* alpha-D-Glucose 6-phosphate <=> D-Fructose 6-phosphate (R13199, EC 5.3.1.9). Catalysed by glucose-6-phosphate isomerase: pgi.
* D-Glucose 1-phosphate <=> ADP-glucose. ATP + D-Glucose 1-phosphate <=> Diphosphate + ADP-glucose (R00948, EC 2.7.7.27). Catalysed by glucose-1-phosphate adenylyltransferase: glgC (B21_03235).
* D-Glucose 1-phosphate => dTDP-glucose. dTTP + D-Glucose 1-phosphate <=> Diphosphate + dTDP-glucose (R02328, EC 2.7.7.24). Catalysed by glucose-1-phosphate thymidylyltransferase: rffH (B21_03616).
* D-Mannose => D-Mannose 6-phosphate. Protein N(pi)-phospho-L-histidine + D-Mannose <=> Protein histidine + D-Mannose 6-phosphate (R02630, EC 2.7.1.191). Catalysed by mannose PTS system EIIAB component: manX (B21_01775); mannose PTS system EIIC component: manY (B21_01776); mannose PTS system EIID component: manZ (B21_01777).
* D-Fructose => D-Fructose 6-phosphate. ATP + D-Fructose <=> ADP + D-Fructose 6-phosphate (R00760, EC 2.7.1.4). Catalysed by fructokinase: mak (B21_00347).
* D-Glucose => alpha-D-Glucose 6-phosphate. Protein N(pi)-phospho-L-histidine + D-Glucose <=> Protein histidine + alpha-D-Glucose 6-phosphate (R02738, EC 2.7.1.199). Catalysed by sugar PTS system EIIA component: crr; glucose PTS system EIICB or EIICBA component: ptsG (B21_01105); maltose/glucose PTS system EIICB component: malX (B21_01580).
* N-Acetyl-D-galactosamine => N-Acetyl-D-galactosamine 6-phosphate. N-Acetyl-D-galactosamine + Protein N(pi)-phospho-L-histidine <=> N-Acetyl-D-galactosamine 6-phosphate + Protein histidine (R08366, EC 2.7.1.-). Catalysed by N-acetylgalactosamine PTS system EIIA component: agaF (B21_02952); N-acetylgalactosamine PTS system EIIB component: agaV (B21_02949); N-acetylgalactosamine PTS system EIIC component: agaW (B21_02950); N-acetylgalactosamine PTS system EIID component: agaE (B21_02951).
* N-Acetyl-D-galactosamine 6-phosphate => D-Galactosamine 6-phosphate. N-Acetyl-D-galactosamine 6-phosphate + H2O <=> D-Galactosamine 6-phosphate + Acetate (R05168, EC 3.5.1.-). Catalysed by N-acetylgalactosamine-6-phosphate deacetylase: agaA (B21_02953).
* D-Galactosamine => D-Galactosamine 6-phosphate. D-Galactosamine + Protein N(pi)-phospho-L-histidine <=> D-Galactosamine 6-phosphate + Protein histidine (R08367, EC 2.7.1.-). Catalysed by N-acetylgalactosamine PTS system EIIA component: agaF; galactosamine PTS system EIIB component: agaB (B21_02956); galactosamine PTS system EIIC component: agaC (B21_02957); galactosamine PTS system EIID component: agaD (B21_02958).

## Compounds on the reference map, across all species
UDP-glucose; D-Glucose; UDP-N-acetyl-alpha-D-glucosamine; UDP-alpha-D-galactose; D-Fructose 6-phosphate; D-Fructose; GDP-mannose; D-Glucose 1-phosphate; CMP-N-acetylneuraminate; N-Acetyl-D-glucosamine; D-Mannose; UDP-glucuronate; D-Xylose; UDP-D-xylose; D-Glucuronate; UDP-N-acetyl-D-galactosamine; D-Arabinose; L-Arabinose; alpha-D-Glucose; N-Acetylneuraminate; D-Mannose 6-phosphate; GDP-L-fucose; D-Glucosamine; D-Galacturonate; D-Glucosamine 6-phosphate; N-Acetyl-D-glucosamine 6-phosphate; GDP-glucose; alpha-D-Galactose 1-phosphate; Chitin; ADP-glucose; CDP-glucose; UDP-D-galacturonate; D-Mannose 1-phosphate; N-Acetyl-D-mannosamine; alpha-D-Glucose 6-phosphate; Pectin; Chitosan; UDP-L-arabinose; GDP-D-mannuronate; alpha-D-Galactose; Ferricytochrome b5; Ferrocytochrome b5; L-Fucose; UDP-N-acetylmuramate; N-Acetyl-D-galactosamine; UDP-N-acetyl-D-mannosamine; CDP-4-dehydro-6-deoxy-D-glucose; GDP-4-dehydro-6-deoxy-D-mannose; UDP-apiose; Chitobiose; CDP-abequose; UDP-L-rhamnose; GDP-L-galactose; 1,4-beta-D-Xylan; Arabinan; N-Acetylmuramate; GDP-6-deoxy-D-talose; L-Fucose 1-phosphate; GDP-6-deoxy-D-mannose; N-Glycoloyl-neuraminate; CDP-3,6-dideoxy-D-glucose; CDP-3,6-dideoxy-D-mannose; CMP-N-glycoloylneuraminate; UDP-alpha-D-galactofuranose; beta-L-Arabinose 1-phosphate; 1-Phospho-alpha-D-galacturonate; UDP-4-dehydro-6-deoxy-D-glucose; N-Acetyl-D-mannosamine 6-phosphate; CDP-4-dehydro-3,6-dideoxy-D-glucose; N-Acetyl-alpha-D-glucosamine 1-phosphate; UDP-N-acetyl-2-amino-2-deoxy-D-glucuronate; UDP-2-acetamido-4-dehydro-2,6-dideoxyglucose; UDP-2-acetamido-4-amino-2,4,6-trideoxy-alpha-D-glucose; UDP-N-acetyl-3-(1-carboxyvinyl)-D-glucosamine; D-Glucuronate 1-phosphate; D-Glucosaminide; alpha-D-Glucosamine 1-phosphate; UDP-N-acetyl-D-mannosaminouronate; N-Acetylneuraminate 9-phosphate; D-Galactosamine 6-phosphate; UDP-6-sulfoquinovose; UDP-N-acetyl-D-galactosaminuronic acid; GDP-L-gulose; UDP-L-Ara4N; UDP-L-Ara4FN; UDP-L-Ara4O; Undecaprenyl phosphate alpha-L-Ara4FN; Undecaprenyl phosphate alpha-L-Ara4N; alpha-D-Arabinopyranose 1-phosphate; N-Acetylmuramic acid 6-phosphate; GDP-D-arabinopyranose; CDP-4-dehydro-3,6-dideoxy-D-glucose epimer; CDP-ascarylose; UDP-4-keto-rhamnose; N-Acetyl-alpha-D-galactosamine 1-phosphate; UDP-L-arabinofuranose; UDP-2,3-diacetamido-2,3-dideoxy-alpha-D-glucuronate; UDP-2,3-diacetamido-2,3-dideoxy-alpha-D-mannuronate; 1,6-Anhydro-N-acetyl-beta-muramate; UDP-2-acetamido-2,6-dideoxy-beta-L-arabino-hexos-4-ulose; UDP-4-amino-4,6-dideoxy-N-acetyl-beta-L-altrosamine; UDP-2,4-bis(acetamido)-2,4,6-trideoxy-beta-L-altropyranose; 2,4-Bis(acetamido)-2,4,6-trideoxy-beta-L-altropyranose; Pseudaminic acid; CMP-pseudaminic acid; UDP-N,N'-diacetylbacillosamine; UDP-2-acetamido-3-amino-2,3-dideoxy-alpha-D-glucuronate; UDP-2-acetamido-2-deoxy-alpha-D-ribo-hex-3-uluronate; N,N'-Diacetyllegionaminate; CMP-N,N'-diacetyllegionaminate; 2,4-Diacetamido-2,4,6-trideoxy-D-mannopyranose; GDP-4-amino-4,6-dideoxy-alpha-D-mannose; GDP-4-acetamido-4,6-dideoxy-alpha-D-mannose; 3-Deoxy-D-glycero-D-galacto-non-2-ulopyranosonate; N-Acetylmuramic acid alpha-1-phosphate; 3-Deoxy-D-glycero-D-galacto-non-2-ulopyranosonate 9-phosphate; CMP-3-deoxy-D-glycero-D-galacto-non-2-ulopyranosonate; alpha-D-Galactosamine 1-phosphate

## Modules complete in this genome
* UDP-Glc biosynthesis, Glc => UDP-Glc (M00549)
* UDP-GlcNAc biosynthesis, prokaryotes, Fru-6P => UDP-GlcNAc (M00909)
* UDP-MurNAc biosynthesis, Fru-6P => UDP-MurNAc (M00995)
* GDP-Man biosynthesis, Fru-6P => GDP-Man (M01000)

## Related pathways
* Glycolysis / Gluconeogenesis; Pentose and glucuronate interconversions; Fructose and mannose metabolism; Galactose metabolism; Ascorbate and aldarate metabolism; Starch and sucrose metabolism; Polyketide sugar unit biosynthesis; Acarbose and validamycin biosynthesis; Lipopolysaccharide biosynthesis; Peptidoglycan biosynthesis
